Organism: Oryza sativa ssp. indica
Source: MapMan bin assignment (PLAZA 5.0)

Genes assigned to this bin (3):
- OsR498G0714609700.01
- OsR498G0407897300.01
- OsR498G0612542400.01

MapMan bin: Polyamine metabolism > polyamine degradation > copper-containing amine oxidase (CuAO)
Identifier: 8.5.1
Parent bin: Polyamine metabolism > polyamine degradation
